Photosynthesis > photophosphorylation > photosystem II > photosynthetic acclimation > non-photochemical quenching (NPQ) > qH-type antenna quenching
Oryza sativa ssp. japonica, MapMan bin assignment (PLAZA 5.0)

Identifier: 1.1.1.5.3.2
Parent bin: Photosynthesis > photophosphorylation > photosystem II > photosynthetic acclimation > non-photochemical quenching (NPQ)
Child terms with annotated genes: Photosynthesis > photophosphorylation > photosystem II > photosynthetic acclimation > non-photochemical quenching (NPQ) > qH-type antenna quenching > NPQ-regulatory lipocalin (LCNP) (1); Photosynthesis > photophosphorylation > photosystem II > photosynthetic acclimation > non-photochemical quenching (NPQ) > qH-type antenna quenching > NPQ-regulatory protein (SOQ1) (1)

Photosynthesis > photophosphorylation > photosystem II > photosynthetic acclimation > non-photochemical quenching (NPQ) > qH-type antenna quenching > NPQ-regulatory lipocalin (LCNP) (1):
- LOC4337069 (chloroplastic lipocalin)

Photosynthesis > photophosphorylation > photosystem II > photosynthetic acclimation > non-photochemical quenching (NPQ) > qH-type antenna quenching > NPQ-regulatory protein (SOQ1) (1):
- LOC9266341 (protein SUPPRESSOR OF QUENCHING 1, chloroplastic)
